# Streptomycin biosynthesis - Candidatus Andeanibacterium colombiense
KEGG pathway acob00521
Organism: Candidatus Andeanibacterium colombiense (Prokaryotes > Bacteria > Alphaproteobacteria > Andeanibacterium)
The steps and any description are KEGG's general ones. This genome's genes are matched to them by orthology.
Class: Metabolism > Biosynthesis of other secondary metabolites

[Reactions]
* D-Glucose 6-phosphate <=> 1D-myo-Inositol 3-phosphate (R07324, EC 5.5.1.4). Catalysed by myo-inositol-1-phosphate synthase: P0Y56_05705.
* 1D-myo-Inositol 3-phosphate => myo-Inositol. 1D-myo-Inositol 3-phosphate + H2O <=> myo-Inositol + Orthophosphate (R01187, EC 3.1.3.25). Catalysed by myo-inositol-1(or 4)-monophosphatase: P0Y56_02465, P0Y56_11010.
* D-Glucose => D-Glucose 6-phosphate. ATP + D-Glucose <=> ADP + D-Glucose 6-phosphate (R00299, EC 2.7.1.2). Catalysed by glucokinase: glk (P0Y56_13585).
